EMBL GEMs Bifidobacterium commune R 52791: Folate Metabolism
Organism: Bifidobacterium commune R 52791
11 reactions and 5 genes.
The model file names no subsystems; reactions are grouped by the subsystem or pathway that their identifiers have in BiGG, VMH, KEGG or MetaCyc, so a group may be only a fragment of its pathway.

- ATP + Formate + 5,6,7,8-Tetrahydrofolate -> 10-Formyltetrahydrofolate + ADP + Phosphate in the cytosol. Formate-tetrahydrofolate ligase (EC 6.3.4.3), encoded by WP_091847864.1.
- H2O + 5,10-Methenyltetrahydrofolate <-> 10-Formyltetrahydrofolate + H+ in the cytosol. Methenyltetrahydrofolate cyclohydrolase (EC 3.5.4.9), encoded by WP_091847627.1 or WP_091847864.1.
- Glycolaldehyde + H2O + NAD+ -> Glycolate + 2 H+ + NADH in the cytosol. Glycolaldehyde dehydrogenase (EC 1.2.1.21), no gene assigned.
- Glycine + NAD+ + 5,6,7,8-Tetrahydrofolate -> CO2 + 5,10-Methylenetetrahydrofolate + NADH + Ammonium in the cytosol. Glycine Cleavage System (EC 2.1.2.10), encoded by WP_091847927.1.
- 5,10-Methylenetetrahydrofolate + NADP+ <-> 5,10-Methenyltetrahydrofolate + NADPH in the cytosol. Methylenetetrahydrofolate dehydrogenase (NADP) (EC 1.5.1.5), encoded by WP_091847627.1.
- 5,10-Methylenetetrahydrofolate + NAD+ -> 5,10-Methenyltetrahydrofolate + NADH in the cytosol. Methylenetetrahydrofolate dehydrogenase  NAD (EC 1.5.1.15), encoded by WP_091847627.1.
- 2 H+ + 5,10-Methylenetetrahydrofolate + NADH -> 5-Methyltetrahydrofolate + NAD+ in the cytosol. 5,10-methylenetetrahydrofolate reductase (NADH) (EC 1.5.1.20), encoded by WP_091847617.1.
- H+ + 5,10-Methylenetetrahydrofolate + NADH -> 5-Methyltetrahydrofolate + NAD+ in the cytosol. 5,10-methylenetetrahydrofolate reductase (NADH) (EC 1.5.1.20), encoded by WP_091847617.1.
- 2 H+ + 5,10-Methylenetetrahydrofolate + NADPH -> 5-Methyltetrahydrofolate + NADP+ in the cytosol. 5 10 methylenetetrahydrofolatereductase  NADPH (EC 1.5.1.20), encoded by WP_091847617.1.
- 7,8-Dihydrofolate + NADP+ <-> NADPH + Folate in the cytosol. Dihydrofolate reductase, encoded by WP_091847506.1.
- NADPH + Folate -> 7,8-Dihydrofolate + NADP+ in the cytosol. Folate reductase (EC 1.5.1.3), encoded by WP_091847506.1.